EMBL GEMs Leeia oryzae DSM 17879: Reactions with no subsystem
Organism: Leeia oryzae DSM 17879
14 reactions and 11 genes.

1. Alcohol dehydrogenase (propanol) (ALCD3), EC 1.1.1.202
   Nicotinamide adenine dinucleotide + 1-Propanol ⇌ H+ + Nicotinamide adenine dinucleotide - reduced + Propanal  (cytosol)
   Genes: WP_026182856.1

2. Arsenate reductase (thioredoxin) (ASR2), EC 1.20.4.4
   Arsenate + Reduced thioredoxin → Arsenite + H2O + Oxidized thioredoxin  (cytosol)
   Genes: WP_018152751.1

3. CYSS2, EC 2.5.1.47
   O-Acetyl-L-serine + Thiosulfate → Acetate + S-Sulfo-L-cysteine  (cytosol)
   Genes: WP_018150213.1

4. 3 hydroxyacyl CoA dehydratase  3 hydroxydodecanoyl CoA (ECOAH5_2)
   (S)-3-Hydroxydodecanoyl-CoA ⇌ H2O + Trans Dodec 2 enoyl CoA  (cytosol)
   Genes: WP_018150002.1

5. Glutaredoxin reductase (GRXR), EC 1.8.4.2
   Glutaredoxin (oxidized) + 2 Reduced glutathione → Glutaredoxin (reduced) + Oxidized glutathione  (cytosol)
   Genes: WP_026182406.1 or WP_026182658.1

6. Carboxylic acid dissociation (H2CO3D2)
   H+ + Bicarbonate ⇌ Carbonic acid  (cytosol)

7. Hydroxymethylglutaryl CoA synthase (ir) (HMGCOASi), EC 2.3.3.10
   Acetoacetyl-CoA + Acetyl-CoA + H2O → Coenzyme A + H+ + Hydroxymethylglutaryl CoA  (cytosol)

8. NADH oxidase (NOX), EC 1.6.3.3
   H+ + Nicotinamide adenine dinucleotide - reduced + O2 → Hydrogen peroxide + Nicotinamide adenine dinucleotide  (cytosol)
   Genes: WP_018153023.1 and WP_018153024.1

9. Phosphoglycerate mutase (PGM_1), EC 5.4.2.12
   3-Phospho-D-glycerate ⇌ D-Glycerate 2-phosphate  (cytosol)
   Genes: WP_018150626.1

10. Succinyldiaminopimelate transaminase (SDPTAi), EC 2.6.1.17
   L-Glutamate + N-Succinyl-2-L-amino-6-oxoheptanedioate → 2-Oxoglutarate + N-Succinyl-LL-2,6-diaminoheptanedioate  (cytosol)
   Genes: WP_026182399.1

11. Cystathionine g lyase (CYSTGL_1)
   H2O + L Cystathionine → 2-Oxobutanoate + L-Cysteine + Ammonium  (cytosol)
   Genes: WP_018150728.1

12. Biomass reaction (Growth)
   0.000215957 10-Formyltetrahydrofolate + 0.497466 L-Alanine + 0.000215957 S-Adenosyl-L-methionine + 0.286451 L-Arginine + 0.233442 L-Asparagine + 0.233442 L-Aspartate + 52.4155 ATP + 0.00504062 Calcium + 0.00504062 Chloride + 0.000557809 Coenzyme A + 9.68419e-05 Co2+ + 0.129292 CTP + 0.000686609 Cu2+ + 0.0886878 L-Cysteine + 0.0253397 DATP + 0.0261638 DCTP + 0.0261638 DGTP + 0.0253397 DTTP + 0.000215957 Flavin adenine dinucleotide oxidized + 0.00650293 Fe2+ + 0.00756142 Fe3+ + 0.254849 L-Glutamine + 0.254849 L-Glutamate + 0.59329 Glycine + 0.208303 GTP + 47.0666 H2O + 0.0917461 L-Histidine + 0.281354 L-Isoleucine + 0.189029 Potassium + 0.436303 L-Leucine + 0.332324 L-Lysine + 0.148832 L-Methionine + 0.00840103 Magnesium + 0.000215957 5,10-Methylenetetrahydrofolate + 0.000669178 Mn2+ + 9.68419e-05 Menaquinol 8 + 0.00177318 Nicotinamide adenine dinucleotide + 0.000432883 Nicotinamide adenine dinucleotide phosphate + 0.179414 L-Phenylalanine + 0.214074 L-Proline + 0.000215957 Pyridoxal 5'-phosphate + 0.000215957 Riboflavin + 0.208977 L-Serine + 0.004201 Sulfate + 0.000215957 5,6,7,8-Tetrahydrofolate + 0.000215957 Thiamine diphosphate + 0.245675 L-Threonine + 0.0550478 L-Tryptophan + 0.133541 L-Tyrosine + 0.0968419 Undecaprenyl-diphospho-N-acetylmuramoyl-(N-acetylglucosamine)-L-ala-D-glu-meso-2,6-diaminopimeloyl-D-ala-D-ala + 0.139553 UTP + 0.409798 L-Valine + 0.000330231 Zinc → 52.2462 ADP + 52.2462 H+ + 52.242 Phosphate + 0.749462 Diphosphate  (cytosol)

13. Cystathionine b lyase (CYSTL_1)
   H2O + L Cystathionine → L-Homocysteine + Ammonium + Pyruvate  (cytosol)
   Genes: WP_018150728.1

14. Cystathionine b synthase (CYSTS_2)
   L-Homocysteine + L-Serine → H2O + L Cystathionine  (cytosol)

Genes: WP_026182856.1, WP_018152751.1, WP_018150213.1, WP_018150728.1, WP_018150002.1, WP_026182406.1, WP_026182658.1, WP_018153023.1, WP_018153024.1, WP_018150626.1, WP_026182399.1